Agmatine biosynthesis in Acidithiobacillus ferridurans

Class: Amine and polyamine biosynthesis. Proteins placed by automatic annotation (unreviewed entries).

Sub-pathway: agmatine from L-arginine
Step 1 of 1: arginine decarboxylase (EC 4.1.1.19). Genes: speA (AFERRID_22930, A0A2Z6ING6)
  L-arginine + H(+) = agmatine + CO2 [RHEA:17641]
